NAD(+) biosynthesis in Leptotrichia hofstadii

Class: Cofactor biosynthesis. Proteins placed by automatic annotation (unreviewed entries).

Sub-pathway: nicotinate D-ribonucleotide from nicotinate
Step 1 of 1: nicotinate phosphoribosyltransferase (EC 6.3.4.21). Genes: JCM16775_2429 (A0A510JK60)
  5-phospho-alpha-D-ribose 1-diphosphate + nicotinate + ATP + H2O = nicotinate beta-D-ribonucleotide + ADP + phosphate + diphosphate [RHEA:36163]
